Organism: Phenylobacterium haematophilum. Proteins placed by automatic annotation (unreviewed entries).

Sub-pathway: (R)-lactate from methylglyoxal
Step 1 of 2: lactoylglutathione lyase (EC 4.4.1.5). Genes: GGQ61_001834 (A0A840A1A0)
  (R)-S-lactoylglutathione = methylglyoxal + glutathione [RHEA:19069]
Step 2 of 2: hydroxyacylglutathione hydrolase (EC 3.1.2.6). Genes: gloB (GGQ61_002247, A0A840A0M1)
  an S-(2-hydroxyacyl)glutathione + H2O = a 2-hydroxy carboxylate + glutathione + H(+) [RHEA:21864]

Pathway: methylglyoxal degradation (secondary metabolite metabolism) in Phenylobacterium haematophilum.
